Iron-sulfur cluster biosynthesis in Saitozyma podzolica

Class: Cofactor biosynthesis. Proteins placed by automatic annotation (unreviewed entries).

Other members. Genes: ISU1 (EHS25_006465, A0A427YRW8)
